Gut microbiome atlas model msp_0566: Phenylpropanoid biosynthesis
Organism: unclassified Clostridiales 5 (metagenomic species pangenome msp_0566)
3 reactions.
The model file names no subsystems; reactions are grouped by the subsystem or pathway that their identifiers have in BiGG, VMH, KEGG or MetaCyc, so a group may be only a fragment of its pathway.

1. phenylacrylic acid decarboxylase (rxn02118), EC 4.1.1.-
   H+ + 4-Coumarate -> CO2 + 4-Vinylphenol  (cytosol)

2. rxn02415, EC 4.1.1.-
   H+ + Caffeate -> CO2 + 3,4-Dihydroxystyrene  (cytosol)

3. beta-D-Glucosyl-2-coumarinate glucohydrolase (rxn03402), EC 3.2.1.21
   H2O + beta-D-Glucosyl-2-coumarinate -> D-Glucose + 2-Coumarinate  (cytosol)